Pathway: Lipoic acid metabolism - Annamia dubia NIES-4383
KEGG pathway adq00785
Organism: Annamia dubia NIES-4383
The steps and any description are KEGG's general ones. This genome's genes are matched to them by orthology.
Only part of this genome's gene assignments is listed here.
Class: Metabolism > Metabolism of cofactors and vitamins

[Reactions]
- [Protein]-S8-aminomethyldihydrolipoyllysine + Tetrahydrofolate <=> Dihydrolipoylprotein + 5,10-Methylenetetrahydrofolate + Ammonia (R04125, EC 2.1.2.10). Catalysed by glycine cleavage system T protein (aminomethyltransferase): gcvT (Anndu_23730).
